Organism: Populus trichocarpa. Proteins placed by automatic annotation (unreviewed entries).

Member: phosphoribulokinase (EC 2.7.1.19). Genes: A9PGT2, POPTR_003G099400 (B9GZT5), POPTR_001G132300v4 (B9MUA4)
  D-ribulose 5-phosphate + ATP = D-ribulose 1,5-bisphosphate + ADP + H(+) [RHEA:19365]

Pathway: Calvin cycle (carbohydrate biosynthesis) in Populus trichocarpa.
